D-Amino acid metabolism - Tepidiforma flava
KEGG pathway tfla00470
Organism: Tepidiforma flava (Prokaryotes > Bacteria > Chloroflexota > Tepidiforma)
Derived from the reference map by orthology, which does not show that the pathway is active here.
Class: Metabolism > Metabolism of other amino acids

Reactions:
* L-Alanine <=> D-Alanine (R00401, EC 5.1.1.1). Catalysed by alanine racemase: alr (O0235_07095).
* D-Alanine => D-Alanyl-D-alanine. ATP + 2 D-Alanine <=> ADP + Orthophosphate + D-Alanyl-D-alanine (R01150, EC 6.3.2.4). Catalysed by D-alanine-D-alanine ligase: O0235_11720.
* D-Glutamine => D-Glutamate. D-Glutamine + H2O <=> D-Glutamate + Ammonia (R01579, EC 3.5.1.2). Catalysed by phosphoribosylformylglycinamidine synthase subunit PurQ / glutaminase: purQ (O0235_08030).
* D-Glutamate => UDP-N-acetylmuramoyl-L-alanyl-D-glutamate. ATP + UDP-N-acetylmuramoyl-L-alanine + D-Glutamate <=> ADP + Orthophosphate + UDP-N-acetylmuramoyl-L-alanyl-D-glutamate (R02783, EC 6.3.2.9). Catalysed by UDP-N-acetylmuramoylalanine--D-glutamate ligase: murD (O0235_11695).
* N-Acetyl-D-glutamate <=> N-Acetyl-L-glutamate (R13097, EC 5.1.1.25). Catalysed by L-Ala-D/L-Glu epimerase / N-acetyl-D-glutamate racemase: O0235_14535.
* L-Glutamate <=> D-Glutamate (R00260, EC 5.1.1.3). Catalysed by glutamate racemase: murI (O0235_13270).
* D-Threonine <=> Acetaldehyde + Glycine. D-Threonine <=> Glycine + Acetaldehyde (R08195, EC 4.1.2.42). Catalysed by D-threonine aldolase: O0235_14220.
* LL-2,6-Diaminoheptanedioate <=> meso-2,6-Diaminoheptanedioate (R02735, EC 5.1.1.7). Catalysed by diaminopimelate epimerase: dapF (O0235_00910).

Compounds on the reference map, across all species:
Pyruvate; L-Glutamate; 2-Oxoglutarate; Oxaloacetate; Glycine; L-Alanine; L-Lysine; L-Aspartate; L-Arginine; L-Glutamine; L-Serine; L-Methionine; L-Ornithine; L-Phenylalanine; Acetaldehyde; L-Cysteine; D-Alanine; Putrescine; L-Histidine; L-Proline; Phenylpyruvate; L-Threonine; D-Glutamate; D-Aspartate; 5-Aminopentanoate; 2,5-Dioxopentanoate; D-Ornithine; N-Acetyl-L-glutamate; LL-2,6-Diaminoheptanedioate; meso-2,6-Diaminoheptanedioate; UDP-N-acetylmuramoyl-L-alanyl-D-glutamate; D-Lysine; D-Serine; D-Proline; D-Arginine; D-Cysteine; D-Glutamine; D-Threonine; D-Methionine; D-Alanyl-D-alanine; 5-Amino-2-oxopentanoic acid; Hydroxyproline; 4-Methylthio-2-oxobutanoic acid; Bacitracin; Cadaverine; D-Lombricine; 5-Oxo-D-proline; D-Phenylalanine; N-Phospho-D-lombricine; 6-Amino-2-oxohexanoate; 2-Amino-4-oxopentanoic acid; cis-4-Hydroxy-D-proline; 1-Pyrroline-2-carboxylate; 5-Guanidino-2-oxopentanoate; 5-D-Glutamyl-D-glutamyl-peptide; (2R,4S)-2,4-Diaminopentanoate; O-D-Alanyl-poly(ribitol phosphate); 1-Pyrroline-4-hydroxy-2-carboxylate; D-Alanyl-alanyl-poly(glycerolphosphate); (2R,5S)-2,5-Diaminohexanoate; N-Acetyl-D-phenylalanine; 2-Amino-5-oxohexanoate; Linatine; 2-Oxo-4-hydroxy-5-aminovalerate; Pyrrole-2-carboxylate; D-Histidine; Staphylopine; (2S)-2-Amino-4-{[(1R)-1-carboxy-2-(1H-imidazol-4-yl)ethyl]amino}butanoate; N-Acetyl-D-glutamate

Related pathways:
* Glycolysis / Gluconeogenesis; Citrate cycle (TCA cycle); Alanine, aspartate and glutamate metabolism; Glycine, serine and threonine metabolism; Cysteine and methionine metabolism; Lysine biosynthesis; Lysine degradation; Arginine and proline metabolism; Histidine metabolism; Phenylalanine metabolism; Peptidoglycan biosynthesis; Pyruvate metabolism
